Gluconeogenesis in Paraclostridium benzoelyticum

Class: Carbohydrate biosynthesis. Proteins placed by automatic annotation (unreviewed entries).

Member: fructose-bisphosphatase (EC 3.1.3.11). Genes: fbp (VN21_04495, A0A0M3DHV7)
  beta-D-fructose 1,6-bisphosphate + H2O = beta-D-fructose 6-phosphate + phosphate [RHEA:11064]
Member: glucose-6-phosphate isomerase (EC 5.3.1.9). Genes: pgi (VN21_12540, A0A0M3DF49)
  alpha-D-glucose 6-phosphate = beta-D-fructose 6-phosphate [RHEA:11816]
Member: triose-phosphate isomerase (EC 5.3.1.1). Genes: tpiA (VN21_09215, A0A0M3DJ22)
  D-glyceraldehyde 3-phosphate = dihydroxyacetone phosphate [RHEA:18585]
Member: phosphoenolpyruvate carboxykinase (ATP) (EC 4.1.1.49). Genes: VN21_16060 (A0A0M3DFE9)
  oxaloacetate + ATP = phosphoenolpyruvate + ADP + CO2 [RHEA:18617]
Member: L-serine ammonia-lyase (EC 4.3.1.17). Genes: VN21_01820 (A0A0M3DK30)
  L-serine = pyruvate + NH4(+) [RHEA:19169]
Member: pyruvate carboxylase (EC 6.4.1.1). Genes: VN21_03695 (A0A0M3DIH6)
  hydrogencarbonate + pyruvate + ATP = oxaloacetate + ADP + phosphate + H(+) [RHEA:20844]
